FAD biosynthesis in Enterococcus hermanniensis

Class: Cofactor biosynthesis. Proteins placed by automatic annotation (unreviewed entries).

Sub-pathway: FAD from FMN
Step 1 of 1: FAD synthase (EC 2.7.7.2); riboflavin kinase (EC 2.7.1.26). Genes: RV04_GL001137 (A0A1L8TQV3)
  FMN + ATP + H(+) = FAD + diphosphate [RHEA:17237]
  riboflavin + ATP = FMN + ADP + H(+) [RHEA:14357]
